L-proline biosynthesis in Halodesulfurarchaeum formicicum

Class: Amino-acid biosynthesis. Proteins placed by automatic annotation (unreviewed entries).

Sub-pathway: L-glutamate 5-semialdehyde from L-glutamate
Step 1 of 2: glutamate 5-kinase (EC 2.7.2.11). Genes: proB (HSR6_1088, A0A1J1ABM6)
  L-glutamate + ATP = L-glutamyl 5-phosphate + ADP [RHEA:14877]
Step 2 of 2: glutamate-5-semialdehyde dehydrogenase (EC 1.2.1.41). Genes: proA (HSR6_1089, A0A1J1ACP1)
  L-glutamate 5-semialdehyde + phosphate + NADP(+) = L-glutamyl 5-phosphate + NADPH + H(+) [RHEA:19541]

Sub-pathway: L-proline from L-glutamate 5-semialdehyde
Step 1 of 1: pyrroline-5-carboxylate reductase (EC 1.5.1.2). Genes: proC (HSR6_1087, A0A1D8S4E6)
  L-proline + NAD(+) = (S)-1-pyrroline-5-carboxylate + NADH + 2 H(+) [RHEA:14105]
  L-proline + NADP(+) = (S)-1-pyrroline-5-carboxylate + NADPH + 2 H(+) [RHEA:14109]
